Murein Recycling in Labrenzia alba CECT 5095
Subsystem of EMBL GEMs Labrenzia alba CECT 5095, a genome-scale metabolic model of Labrenzia alba CECT 5095. It holds 29 reactions and 24 genes.
The model file names no subsystems; reactions are grouped by the subsystem or pathway that their identifiers have in BiGG, VMH, KEGG or MetaCyc, so a group may be only a fragment of its pathway.

1. Murein D,D-endopeptidase (murein5px4p) (periplasm)
   H2O + Two disacharide linked murein units, pentapeptide crosslinked tetrapeptide (A2pm->D-ala) (middle of chain) => Two linked disacharide pentapeptide and tetrapeptide murein units (uncrosslinked, middle of chain)  (periplasm)
   Genes: WP_082442976.1

2. Murein D,D-endopeptidase (murein4px4px4p) (periplasm)
   H2O + Three disacharide linked murein units (tetrapeptide crosslinked tetrapeptide (A2pm->D-ala) & tetrapeptide corsslinked tetrapeptide (A2pm->D-ala)) (middle of chain) => Three disacharide linked murein units (tetrapeptide crosslinked tetrapeptide (A2pm->D-ala), one uncrosslinked tetrapaptide) (middle of chain)  (periplasm)
   Genes: WP_082442976.1

3. Murein lytic transglycosylase (murein4px4p4p) (periplasm)
   Three disacharide linked murein units (tetrapeptide crosslinked tetrapeptide (A2pm->D-ala), one uncrosslinked tetrapaptide) (middle of chain) => N-Acetyl-D-glucosamine(anhydrous)N-Acetylmuramyl-tetrapeptide + Two disacharide linked murein units, tetrapeptide corsslinked tetrapeptide (A2pm->D-ala) (middle of chain)  (periplasm)
   Genes: WP_055115706.1 or WP_055116153.1 or WP_082442668.1 or WP_082442903.1

4. N-Acetyl-D-glucosamine(anhydrous)N-Acetylmuramyl-tetrapeptide amidase (periplasm)
   N-Acetyl-D-glucosamine(anhydrous)N-Acetylmuramyl-tetrapeptide + H2O => L-alanine-D-glutamate-meso-2,6-diaminoheptanedioate-D-alanine + N-Acetyl-D-glucosamine(anhydrous)N-Acetylmuramic acid  (periplasm)
   Genes: WP_055121210.1

5. Tetrapeptide (LalaDgluMdapDala) transport via ABC system (periplasm)
   ATP [cytosol] + H2O [cytosol] + L-alanine-D-glutamate-meso-2,6-diaminoheptanedioate-D-alanine [periplasm] => L-alanine-D-glutamate-meso-2,6-diaminoheptanedioate-D-alanine [cytosol] + ADP [cytosol] + H+ [cytosol] + Phosphate [cytosol]
   Genes: oppB and ACO6TI_RS14720 and WP_055111875.1 and WP_055115748.1 and WP_055121055.1

6. Tetrapeptide L,D-carboxypeptidase
   L-alanine-D-glutamate-meso-2,6-diaminoheptanedioate-D-alanine + H2O => L-alanine-D-glutamate-meso-2,6-diaminoheptanedioate + D-Alanine  (cytosol)

7. L-alanyl-gamma-D-glutamyl-meso-diaminopimelate hydrolase
   L-alanine-D-glutamate-meso-2,6-diaminoheptanedioate + H2O => Meso-2,6-Diaminoheptanedioate + L-alanine-D-glutamate  (cytosol)

8. L-alanyl-gamma-glutamate epimerase, EC 5.1.1.20
   L-alanine-D-glutamate <=> L-alanine-L-glutamate  (cytosol)
   Genes: WP_055116675.1

9. L-alanyl-gamma-L-glutamate peptidase, EC 3.4.13.18
   L-alanine-L-glutamate + H2O => L-Alanine + L-Glutamate  (cytosol)

10. GlcNAc-anhMurNAc tetrapeptide transport in via proton symport (periplasm)
   N-Acetyl-D-glucosamine(anhydrous)N-Acetylmuramyl-tetrapeptide [periplasm] + H+ [periplasm] => N-Acetyl-D-glucosamine(anhydrous)N-Acetylmuramyl-tetrapeptide [cytosol] + H+ [cytosol]

11. N-Acetyl-D-glucosamine(anhydrous)N-Acetylmuramyl-tetrapeptide amidase
   N-Acetyl-D-glucosamine(anhydrous)N-Acetylmuramyl-tetrapeptide + H2O => L-alanine-D-glutamate-meso-2,6-diaminoheptanedioate-D-alanine + N-Acetyl-D-glucosamine(anhydrous)N-Acetylmuramic acid  (cytosol)
   Genes: WP_055118020.1

12. N-Acetyl-D-glucosamine(anhydrous)N-Acetylmuramyl beta -1,4-N-acetylglucosaminidase
   N-Acetyl-D-glucosamine(anhydrous)N-Acetylmuramic acid + H2O => N-Acetyl-D-glucosamine + 1,6-anhydrous-N-Acetylmuramate  (cytosol)
   Genes: WP_055113489.1 or WP_055120754.1

13. N-acetylglucosamine kinase, EC 2.7.1.59
   N-Acetyl-D-glucosamine + ATP => N-Acetyl-D-glucosamine 6-phosphate + ADP + H+  (cytosol)
   Genes: WP_055121286.1

14. 1,6-anhydrous-N-Acetylmuramate kinase
   1,6-anhydrous-N-Acetylmuramate + ATP + H2O => N-acetylmuramate 6-phosphate + ADP + H+  (cytosol)
   Genes: WP_055119979.1

15. N-Acetyl-D-glucosamine(anhydrous)N-Acetylmuramyl-tetrapeptide L,D-carboxypeptidase
   N-Acetyl-D-glucosamine(anhydrous)N-Acetylmuramyl-tetrapeptide + H2O => D-Alanine + N-Acetyl-D-glucosamine(anhydrous)N-Acetylmuramyl-tripeptide  (cytosol)

16. N-Acetyl-D-glucosamine(anhydrous)N-Acetylmuramyl-tripeptide amidase
   N-Acetyl-D-glucosamine(anhydrous)N-Acetylmuramyl-tripeptide + H2O => L-alanine-D-glutamate-meso-2,6-diaminoheptanedioate + N-Acetyl-D-glucosamine(anhydrous)N-Acetylmuramic acid  (cytosol)
   Genes: WP_055118020.1

17. N-Acetyl-D-glucosamine(anhydrous)N-Acetylmuramyl-tripeptide beta -1,4-N-acetylglucosaminidase
   N-Acetyl-D-glucosamine(anhydrous)N-Acetylmuramyl-tripeptide + H2O => N-Acetyl-D-glucosamine + 1,6-anhydrous-N-Acetylmuramyl-tripeptide  (cytosol)
   Genes: WP_055113489.1 or WP_055120754.1

18. Anhydrous-N-Acetylmuramyl-tripeptide amidase
   1,6-anhydrous-N-Acetylmuramyl-tripeptide + H2O => L-alanine-D-glutamate-meso-2,6-diaminoheptanedioate + 1,6-anhydrous-N-Acetylmuramate  (cytosol)
   Genes: WP_055118020.1

19. N-Acetyl-D-glucosamine(anhydrous)N-Acetylmuramyl-tetrapeptide beta -1,4-N-acetylglucosaminidase
   N-Acetyl-D-glucosamine(anhydrous)N-Acetylmuramyl-tetrapeptide + H2O => N-Acetyl-D-glucosamine + 1,6-anhydrous-N-Acetylmuramyl-tetrapeptide  (cytosol)
   Genes: WP_055113489.1 or WP_055120754.1

20. Anhydrous-N-Acetylmuramyl-tetrapeptide amidase
   1,6-anhydrous-N-Acetylmuramyl-tetrapeptide + H2O => L-alanine-D-glutamate-meso-2,6-diaminoheptanedioate-D-alanine + 1,6-anhydrous-N-Acetylmuramate  (cytosol)
   Genes: WP_055118020.1

21. Murein D,D-endopeptidase (murein4px4p) (periplasm)
   H2O + Two disacharide linked murein units, tetrapeptide corsslinked tetrapeptide (A2pm->D-ala) (middle of chain) => Two linked disacharide tetrapeptide murein units (uncrosslinked, middle of chain)  (periplasm)
   Genes: WP_082442976.1

22. Murein lytic transglycosylase (murein4p4p) (periplasm)
   Two linked disacharide tetrapeptide murein units (uncrosslinked, middle of chain) => 2 N-Acetyl-D-glucosamine(anhydrous)N-Acetylmuramyl-tetrapeptide  (periplasm)
   Genes: WP_055115706.1 or WP_055116153.1 or WP_082442668.1 or WP_082442903.1

23. Murein L,D-endopeptidase (murein3px3p) (periplasm)
   H2O + Two disacharide linked murein units, tripeptide crosslinked tripeptide (A2pm->A2pm) (middle of chain) => Two linked disacharide tripeptide murein units (uncrosslinked, middle of chain)  (periplasm)
   Genes: sppA or WP_055111103.1 or WP_055112554.1 or WP_055115621.1 or WP_055118172.1 or WP_055119669.1 or WP_055121144.1

24. Murein lytic transglycosylase (murein3p3p) (periplasm)
   Two linked disacharide tripeptide murein units (uncrosslinked, middle of chain) => 2 N-Acetyl-D-glucosamine(anhydrous)N-Acetylmuramyl-tripeptide  (periplasm)
   Genes: WP_055115706.1 or WP_055116153.1 or WP_082442668.1 or WP_082442903.1

25. N-Acetyl-D-glucosamine(anhydrous)N-Acetylmuramyl-tripeptide amidase (periplasm)
   N-Acetyl-D-glucosamine(anhydrous)N-Acetylmuramyl-tripeptide + H2O => L-alanine-D-glutamate-meso-2,6-diaminoheptanedioate + N-Acetyl-D-glucosamine(anhydrous)N-Acetylmuramic acid  (periplasm)
   Genes: WP_055121210.1

26. Tripeptide (LalaDgluMdap) transport via ABC system (periplasm)
   ATP [cytosol] + H2O [cytosol] + L-alanine-D-glutamate-meso-2,6-diaminoheptanedioate [periplasm] => L-alanine-D-glutamate-meso-2,6-diaminoheptanedioate [cytosol] + ADP [cytosol] + H+ [cytosol] + Phosphate [cytosol]
   Genes: oppB and ACO6TI_RS14720 and WP_055111875.1 and WP_055115748.1 and WP_055121055.1

27. GlcNAc-anhMurNAc tripeptide transport in via proton symport (periplasm)
   N-Acetyl-D-glucosamine(anhydrous)N-Acetylmuramyl-tripeptide [periplasm] + H+ [periplasm] => N-Acetyl-D-glucosamine(anhydrous)N-Acetylmuramyl-tripeptide [cytosol] + H+ [cytosol]

28. Murein L,D-endopeptidase (murein5px3p) (periplasm)
   H2O + Two disacharide linked murein units, pentapeptide corsslinked tripeptide (A2pm->A2pm) (middle of chain) => Two linked disacharide pentapeptide and tripeptide murein units (uncrosslinked, middle of chain)  (periplasm)
   Genes: sppA or WP_055111103.1 or WP_055112554.1 or WP_055115621.1 or WP_055118172.1 or WP_055119669.1 or WP_055121144.1

29. Murein lytic transglycosylase (murein4p3p) (periplasm)
   Two linked disacharide tetrapeptide and tripeptide murein units (uncrosslinked, middle of chain) => N-Acetyl-D-glucosamine(anhydrous)N-Acetylmuramyl-tripeptide + N-Acetyl-D-glucosamine(anhydrous)N-Acetylmuramyl-tetrapeptide  (periplasm)
   Genes: WP_055115706.1 or WP_055116153.1 or WP_082442668.1 or WP_082442903.1

Genes: oppB, ACO6TI_RS14720, WP_055111875.1, WP_055115748.1, WP_055121055.1, WP_055121286.1, WP_055118020.1, WP_055121210.1, WP_055113489.1, WP_055120754.1, WP_055116675.1, WP_055119979.1, WP_082442976.1, sppA, WP_055111103.1, WP_055112554.1, WP_055115621.1, WP_055118172.1, WP_055119669.1, WP_055121144.1, WP_055115706.1, WP_055116153.1, WP_082442668.1, WP_082442903.1